Organism: Winogradskyella endarachnes. Proteins placed by automatic annotation (unreviewed entries).

Sub-pathway: L-proline from L-glutamate 5-semialdehyde
Step 1 of 1: pyrroline-5-carboxylate reductase (EC 1.5.1.2). Genes: proC (GN138_10210, A0A6L6U9F6)
  L-proline + NAD(+) = (S)-1-pyrroline-5-carboxylate + NADH + 2 H(+) [RHEA:14105]
  L-proline + NADP(+) = (S)-1-pyrroline-5-carboxylate + NADPH + 2 H(+) [RHEA:14109]

Not placed at a step:
Other members. Genes: rocD (GN138_03160, A0A6L6U5H0)

Pathway: L-proline biosynthesis (amino-acid biosynthesis) in Winogradskyella endarachnes.
